Aminoacyl-tRNA synthetases in Parachlamydia acanthamoebae UV-7

Genome GCF_000253035.1 (Chlamydiota); 22 of 26 orthologous groups present.

- AlaS, Alanyl-tRNA synthetase (COG0013; EC 6.1.1.7): PUV_RS01355 (WP_006340514.1, 876 aa)
- AsnS, Aspartyl/asparaginyl-tRNA synthetase (COG0017; EC 6.1.1.22): PUV_RS05345 (WP_013924786.1, 467 aa), PUV_RS11590 (WP_013925582.1, 602 aa)
- ArgS, Arginyl-tRNA synthetase (COG0018; EC 6.1.1.19): PUV_RS12200 (WP_006339745.1, 586 aa)
- AspS, Aspartyl-tRNA synthetase (COG0173; EC 6.1.1.12): PUV_RS11815 (WP_013925617.1, 593 aa)
- CysS, Cysteinyl-tRNA synthetase (COG0215; EC 6.1.1.16): PUV_RS07990 (WP_013925131.1, 489 aa)
- GatA, Asp-tRNAAsn/Glu-tRNAGln amidotransferase A subunit or related amidase (COG0154; EC 6.3.5.7): PUV_RS06245 (WP_013924887.1, 484 aa)
- GatB, Asp-tRNAAsn/Glu-tRNAGln amidotransferase B subunit (COG0064): PUV_RS06240 (WP_006340865.1, 485 aa)
- GatC, Asp-tRNAAsn/Glu-tRNAGln amidotransferase C subunit (COG0721): PUV_RS06250 (WP_006340863.1, 99 aa)
- GRS1, Glycyl-tRNA synthetase (COG0423; EC 6.1.1.14): PUV_RS02960 (WP_013924490.1, 515 aa)
- HisS, Histidyl-tRNA synthetase (COG0124; EC 6.1.1.21): PUV_RS11810 (WP_006342542.1, 481 aa)
- IleS, Isoleucyl-tRNA synthetase (COG0060; EC 6.1.1.5): PUV_RS05995 (WP_013924859.1, 1041 aa)
- LeuS, Leucyl-tRNA synthetase (COG0495; EC 6.1.1.4): PUV_RS04695 (WP_013924706.1, 852 aa)
- LysU, Lysyl-tRNA synthetase (class II) (COG1190; EC 6.1.1.6): PUV_RS07945 (WP_013925124.1, 521 aa)
- MetG, Methionyl-tRNA synthetase (COG0143; EC 6.1.1.10): PUV_RS08700 (WP_013925230.1, 680 aa)
- PheS, Phenylalanyl-tRNA synthetase alpha subunit (COG0016; EC 6.1.1.20): PUV_RS05940 (WP_006340931.1, 342 aa)
- PheT, Phenylalanyl-tRNA synthetase beta subunit (COG0072; EC 6.1.1.20): PUV_RS05515 (WP_013924802.1, 800 aa)
- ProS, Prolyl-tRNA synthetase (COG0442; EC 6.1.1.15): PUV_RS12235 (WP_006339752.1, 505 aa)
- SerS, Seryl-tRNA synthetase (COG0172; EC 6.1.1.11): PUV_RS10450 (WP_013925441.1, 428 aa)
- TrpS, Tryptophanyl-tRNA synthetase (COG0180; EC 6.1.1.2): PUV_RS00345 (WP_226987524.1, 356 aa)
- TyrS, Tyrosyl-tRNA synthetase (COG0162; EC 6.1.1.1): PUV_RS06205 (WP_006340872.1, 430 aa)
- ThrS, Threonyl-tRNA synthetase (COG0441; EC 6.1.1.3): PUV_RS05920 (WP_226987373.1, 574 aa), PUV_RS12900 (WP_006340661.1, 641 aa)
- ValS, Valyl-tRNA synthetase (COG0525; EC 6.1.1.9): PUV_RS10830 (WP_013925486.1, 957 aa)
Not found in this genome: GlyS (COG0751), GlyQ (COG0752), LysS (COG1384), SepRS (COG2024)
